Inorganic Ion Transport and Metabolism in Sphingomonas adhaesiva NBRC 15099
Subsystem of EMBL GEMs Sphingomonas adhaesiva NBRC 15099, a genome-scale metabolic model of Sphingomonas adhaesiva NBRC 15099. It holds 41 reactions and 28 genes.
The model file names no subsystems; reactions are grouped by the subsystem or pathway that their identifiers have in BiGG, VMH, KEGG or MetaCyc, so a group may be only a fragment of its pathway.

1. Arsenate reductase, EC 1.20.4.1
   Arsenate + 2 Reduced glutathione -> Arsenite + Oxidized glutathione + H2O  (cytosol)

2. Chloride transport out via proton antiport (2:1) (periplasm)
   H+ [cytosol] + 2 Chloride [periplasm] -> 2 Chloride [cytosol] + H+ [periplasm]
   Genes: WP_066709859.1 or WP_066712475.1

3. Cobalt (Co+2) ABC transporter (periplasm)
   ATP [cytosol] + Co2+ [cytosol] + H2O [cytosol] -> ADP [cytosol] + H+ [cytosol] + Phosphate [cytosol] + Co2+ [periplasm]
   Genes: WP_066712328.1 or WP_083956650.1

4. Cobalt (Co+2) transport out via proton antiport (periplasm)
   Co2+ [cytosol] + H+ [periplasm] -> H+ [cytosol] + Co2+ [periplasm]
   Genes: WP_066706914.1 or WP_066709267.1

5. Cuprous Oxidase (Cu+1), EC 1.16.3
   4 Cu+ + 4 H+ + O2 -> 4 Cu2+ + 2 H2O  (periplasm)
   Genes: WP_066706728.1 or WP_066707137.1 or WP_066711301.1

6. Copper transport in via permease (no H+)
   Cu2+ [periplasm] -> Cu2+ [cytosol]

7. Copper (Cu+2) ABC transporter (periplasm), EC 3.6.3.4
   ATP [cytosol] + Cu2+ [cytosol] + H2O [cytosol] -> ADP [cytosol] + H+ [cytosol] + Phosphate [cytosol] + Cu2+ [periplasm]
   Genes: WP_004206948.1 or WP_066712328.1 or WP_083956650.1

8. FMNH2-dependent monooxygenase, EC 1.14.14.5
   Reduced FMN + Isethionic acid + O2 -> FMN + Glycolaldehyde + H+ + H2O + Sulfite  (cytosol)
   Genes: WP_066707972.1

9. FMNH2-dependent monooxygenase (methanesulfonate), EC 1.14.14.5
   Reduced FMN + Methanesulfonate + O2 -> Formaldehyde + FMN + H+ + H2O + Sulfite  (cytosol)
   Genes: WP_066707972.1

10. FMNH2-dependent monooxygenase (ethanesulfonate)
   Ethanesulfonate + Reduced FMN + O2 -> Acetaldehyde + FMN + H+ + H2O + Sulfite  (cytosol)
   Genes: WP_066707972.1

11. FMNH2-dependent monooxygenase (butanesulfonate), EC 1.14.14.5
   Butanesulfonate + Reduced FMN + O2 -> Butanal + FMN + H+ + H2O + Sulfite  (cytosol)
   Genes: WP_066707972.1

12. FMNH2-dependent monooxygenase (sulfoacetate)
   Reduced FMN + O2 + Sulfoacetate -> FMN + Glyoxylate + H+ + H2O + Sulfite  (cytosol)
   Genes: WP_066707972.1

13. Fe-enterobactin transport via ABC system (periplasm), EC 3.6.3.34
   ATP [cytosol] + H2O [cytosol] + Fe-enterobactin [periplasm] -> ADP [cytosol] + Fe-enterobactin [cytosol] + H+ [cytosol] + Phosphate [cytosol]

14. Fe-enterobactin reduction (Fe(III)-unloading)
   Flavin adenine dinucleotide reduced + 2 Fe-enterobactin -> 2 Enterochelin + Flavin adenine dinucleotide oxidized + 2 Fe2+ + 2 H+  (cytosol)

15. Glycosyl transferase
   Enterochelin + UDPglucose -> H+ + UDP + Enterobactin monoglycosylated  (cytosol)

16. Glycosyl transferase
   UDPglucose + Enterobactin monoglycosylated -> H+ + UDP + Salmochelin-S4  (cytosol)

17. Iron (Fe+2) transport out via proton antiport (periplasm)
   Fe2+ [cytosol] + H+ [periplasm] -> H+ [cytosol] + Fe2+ [periplasm]
   Genes: WP_066706914.1

18. Iron (II) transport via ABC system (periplasm)
   ATP [cytosol] + H2O [cytosol] + Fe2+ [periplasm] -> ADP [cytosol] + Fe2+ [cytosol] + H+ [cytosol] + Phosphate [cytosol]
   Genes: WP_066706627.1 or WP_066707549.1 or WP_066709605.1

19. Ferroxidase, EC 1.16.3.1
   4 Fe2+ + 4 H+ + O2 -> 4 Fe3+ + 2 H2O  (periplasm)
   Genes: WP_066706728.1 or WP_066707137.1 or WP_066711301.1

20. Mercury (Hg+2) ABC transporter (periplasm)
   ATP [cytosol] + H2O [cytosol] + Hg2+ [cytosol] -> ADP [cytosol] + H+ [cytosol] + Phosphate [cytosol] + Hg2+ [periplasm]
   Genes: WP_066712328.1 or WP_083956650.1

21. Mercury (Hg+2) transport out via proton antiport (periplasm)
   Hg2+ [cytosol] + H+ [periplasm] -> H+ [cytosol] + Hg2+ [periplasm]
   Genes: WP_066706914.1

22. Magnesium (Mg+2) ABC transporter (ubtake, periplasm), EC 3.6.3.2
   ATP [cytosol] + H2O [cytosol] + Magnesium [periplasm] -> ADP [cytosol] + H+ [cytosol] + Magnesium [cytosol] + Phosphate [cytosol]
   Genes: WP_066711503.1 or WP_066712156.1

23. Manganese (Mn+2) transport out via proton antiport (periplasm)
   Mn2+ [cytosol] + H+ [periplasm] -> H+ [cytosol] + Mn2+ [periplasm]
   Genes: WP_066706914.1 or WP_066709267.1

24. Molybdate transport via ABC system (periplasm), EC 3.6.3.29
   ATP [cytosol] + H2O [cytosol] + Molybdate [periplasm] -> ADP [cytosol] + H+ [cytosol] + Molybdate [cytosol] + Phosphate [cytosol]
   Genes: WP_066711646.1 and WP_066711647.1 and WP_083956914.1

25. Sodium transport out via proton antiport (cytoplasm to periplasm)
   Sodium [cytosol] + H+ [periplasm] -> H+ [cytosol] + Sodium [periplasm]
   Genes: WP_066712193.1

26. Ammonia reversible transport (periplasm)
   Ammonium [periplasm] <-> Ammonium [cytosol]
   Genes: WP_066713628.1 (can also be spontaneous)

27. Nickle (Ni+2) ABC transporter (periplasm), EC 3.6.3.24
   ATP [cytosol] + H2O [cytosol] + Nickel [cytosol] -> ADP [cytosol] + H+ [cytosol] + Phosphate [cytosol] + Nickel [periplasm]
   Genes: WP_066712328.1 or WP_083956650.1

28. Nickle (Ni+2) transport out via proton antiport (periplasm)
   Nickel [cytosol] + H+ [periplasm] -> H+ [cytosol] + Nickel [periplasm]
   Genes: WP_066706914.1 or WP_066709267.1

29. O2 transport via diffusion (periplasm)
   O2 [periplasm] <-> O2 [cytosol]
   Genes: none (spontaneous)

30. Phosphate reversible transport via symport (periplasm)
   H+ [periplasm] + Phosphate [periplasm] <-> H+ [cytosol] + Phosphate [cytosol]
   Genes: WP_066710397.1 or WP_066713347.1

31. Salmochelin S4 transport secretion periplasm
   H+ [periplasm] + Salmochelin-S4 [periplasm] -> H+ [cytosol] + Salmochelin-S4 [extracellular space]

32. Sulfate transport via ABC system (periplasm), EC 3.6.3.25
   ATP [cytosol] + H2O [cytosol] + Sulfate [periplasm] -> ADP [cytosol] + H+ [cytosol] + Phosphate [cytosol] + Sulfate [cytosol]
   Genes: WP_066711646.1 and WP_066711647.1 and WP_083956914.1

33. Zinc (Zn+2) ABC transporter, efflux (periplasm), EC 3.6.3.5
   ATP [cytosol] + H2O [cytosol] + Zinc [cytosol] -> ADP [cytosol] + H+ [cytosol] + Phosphate [cytosol] + Zinc [periplasm]
   Genes: WP_066712328.1 or WP_083956650.1

34. Zinc (Zn+2) transport out via proton antiport (periplasm)
   Zinc [cytosol] + H+ [periplasm] -> H+ [cytosol] + Zinc [periplasm]
   Genes: WP_066706914.1 or WP_066709267.1

35. Cadmium (Cd+2) ABC transporter (periplasm), EC 3.6.3.46
   ATP [cytosol] + Cadmium [cytosol] + H2O [cytosol] -> ADP [cytosol] + H+ [cytosol] + Phosphate [cytosol] + Cadmium [periplasm]
   Genes: WP_066712328.1 or WP_083956650.1

36. Cadmium (+2) transport in via permease (no H+)
   Cadmium [periplasm] -> Cadmium [cytosol]

37. Cadmium (Cd+2) transport out via proton antiport (periplasm)
   Cadmium [cytosol] + H+ [periplasm] -> H+ [cytosol] + Cadmium [periplasm]
   Genes: WP_066706914.1 or WP_066709267.1

38. Potassium transport in via proton symport (periplasm)
   H+ [periplasm] + Potassium [periplasm] -> H+ [cytosol] + Potassium [cytosol]
   Genes: WP_066709841.1 or WP_066710001.1

39. Potassium transport out via proton antiport (periplasm)
   Potassium [cytosol] + H+ [periplasm] -> H+ [cytosol] + Potassium [periplasm]
   Genes: WP_066707828.1 or WP_066709071.1

40. Nitrite transport in via proton symport, reversible (periplasm)
   H+ [periplasm] + Nitrite [periplasm] <-> H+ [cytosol] + Nitrite [cytosol]
   Genes: WP_066709756.1

41. Nitrate transport in via nitrite antiport (periplasm)
   Nitrite [cytosol] + Nitrate [periplasm] -> Nitrate [cytosol] + Nitrite [periplasm]